# evm_27.TU.AmTr_v1.0_scaffold00044.30 targets

Organism: Amborella trichopoda
Source: PlantRegMap
Method: promoter scan with the factor's binding motif, no further support

Genes with the motif in their promoter (364):
evm_27.TU.AmTr_v1.0_scaffold00001.135 evm_27.TU.AmTr_v1.0_scaffold00001.16 evm_27.TU.AmTr_v1.0_scaffold00001.310 evm_27.TU.AmTr_v1.0_scaffold00001.387 evm_27.TU.AmTr_v1.0_scaffold00001.433 evm_27.TU.AmTr_v1.0_scaffold00001.474 evm_27.TU.AmTr_v1.0_scaffold00001.476 evm_27.TU.AmTr_v1.0_scaffold00001.94 evm_27.TU.AmTr_v1.0_scaffold00002.181 evm_27.TU.AmTr_v1.0_scaffold00002.265 evm_27.TU.AmTr_v1.0_scaffold00002.363 evm_27.TU.AmTr_v1.0_scaffold00002.419 evm_27.TU.AmTr_v1.0_scaffold00002.599 evm_27.TU.AmTr_v1.0_scaffold00002.64 evm_27.TU.AmTr_v1.0_scaffold00002.660 evm_27.TU.AmTr_v1.0_scaffold00003.219 evm_27.TU.AmTr_v1.0_scaffold00003.223 evm_27.TU.AmTr_v1.0_scaffold00003.235 evm_27.TU.AmTr_v1.0_scaffold00003.323 evm_27.TU.AmTr_v1.0_scaffold00003.39 evm_27.TU.AmTr_v1.0_scaffold00003.417 evm_27.TU.AmTr_v1.0_scaffold00003.421 evm_27.TU.AmTr_v1.0_scaffold00004.101 evm_27.TU.AmTr_v1.0_scaffold00004.163 evm_27.TU.AmTr_v1.0_scaffold00004.176
evm_27.TU.AmTr_v1.0_scaffold00004.210 evm_27.TU.AmTr_v1.0_scaffold00004.212 evm_27.TU.AmTr_v1.0_scaffold00004.269 evm_27.TU.AmTr_v1.0_scaffold00004.277 evm_27.TU.AmTr_v1.0_scaffold00004.292 evm_27.TU.AmTr_v1.0_scaffold00005.129 evm_27.TU.AmTr_v1.0_scaffold00006.121 evm_27.TU.AmTr_v1.0_scaffold00006.180 evm_27.TU.AmTr_v1.0_scaffold00006.252 evm_27.TU.AmTr_v1.0_scaffold00006.71 evm_27.TU.AmTr_v1.0_scaffold00007.198 evm_27.TU.AmTr_v1.0_scaffold00007.360 evm_27.TU.AmTr_v1.0_scaffold00007.405 evm_27.TU.AmTr_v1.0_scaffold00008.154 evm_27.TU.AmTr_v1.0_scaffold00008.45 evm_27.TU.AmTr_v1.0_scaffold00009.131 evm_27.TU.AmTr_v1.0_scaffold00009.144 evm_27.TU.AmTr_v1.0_scaffold00009.257 evm_27.TU.AmTr_v1.0_scaffold00009.298 evm_27.TU.AmTr_v1.0_scaffold00009.309 evm_27.TU.AmTr_v1.0_scaffold00009.95 evm_27.TU.AmTr_v1.0_scaffold00010.125 evm_27.TU.AmTr_v1.0_scaffold00010.182 evm_27.TU.AmTr_v1.0_scaffold00010.190 evm_27.TU.AmTr_v1.0_scaffold00010.29
evm_27.TU.AmTr_v1.0_scaffold00010.431 evm_27.TU.AmTr_v1.0_scaffold00010.434 evm_27.TU.AmTr_v1.0_scaffold00010.523 evm_27.TU.AmTr_v1.0_scaffold00010.84 evm_27.TU.AmTr_v1.0_scaffold00010.88 evm_27.TU.AmTr_v1.0_scaffold00011.13 evm_27.TU.AmTr_v1.0_scaffold00011.14 evm_27.TU.AmTr_v1.0_scaffold00011.17 evm_27.TU.AmTr_v1.0_scaffold00011.18 evm_27.TU.AmTr_v1.0_scaffold00011.222 evm_27.TU.AmTr_v1.0_scaffold00011.5 evm_27.TU.AmTr_v1.0_scaffold00011.83 evm_27.TU.AmTr_v1.0_scaffold00012.10 evm_27.TU.AmTr_v1.0_scaffold00012.152 evm_27.TU.AmTr_v1.0_scaffold00012.223 evm_27.TU.AmTr_v1.0_scaffold00012.235 evm_27.TU.AmTr_v1.0_scaffold00012.249 evm_27.TU.AmTr_v1.0_scaffold00012.293 evm_27.TU.AmTr_v1.0_scaffold00013.106 evm_27.TU.AmTr_v1.0_scaffold00013.15 evm_27.TU.AmTr_v1.0_scaffold00013.172 evm_27.TU.AmTr_v1.0_scaffold00013.215 evm_27.TU.AmTr_v1.0_scaffold00013.238 evm_27.TU.AmTr_v1.0_scaffold00013.248 evm_27.TU.AmTr_v1.0_scaffold00014.114
evm_27.TU.AmTr_v1.0_scaffold00014.128 evm_27.TU.AmTr_v1.0_scaffold00014.56 evm_27.TU.AmTr_v1.0_scaffold00014.99 evm_27.TU.AmTr_v1.0_scaffold00015.104 evm_27.TU.AmTr_v1.0_scaffold00015.47 evm_27.TU.AmTr_v1.0_scaffold00015.94 evm_27.TU.AmTr_v1.0_scaffold00016.281 evm_27.TU.AmTr_v1.0_scaffold00016.59 evm_27.TU.AmTr_v1.0_scaffold00017.255 evm_27.TU.AmTr_v1.0_scaffold00017.73 evm_27.TU.AmTr_v1.0_scaffold00018.103 evm_27.TU.AmTr_v1.0_scaffold00019.386 evm_27.TU.AmTr_v1.0_scaffold00020.1 evm_27.TU.AmTr_v1.0_scaffold00020.80 evm_27.TU.AmTr_v1.0_scaffold00021.181 evm_27.TU.AmTr_v1.0_scaffold00021.19 evm_27.TU.AmTr_v1.0_scaffold00021.190 evm_27.TU.AmTr_v1.0_scaffold00021.20 evm_27.TU.AmTr_v1.0_scaffold00021.65 evm_27.TU.AmTr_v1.0_scaffold00022.16 evm_27.TU.AmTr_v1.0_scaffold00022.239 evm_27.TU.AmTr_v1.0_scaffold00022.28 evm_27.TU.AmTr_v1.0_scaffold00022.285 evm_27.TU.AmTr_v1.0_scaffold00022.390 evm_27.TU.AmTr_v1.0_scaffold00022.9
evm_27.TU.AmTr_v1.0_scaffold00022.96 evm_27.TU.AmTr_v1.0_scaffold00023.184 evm_27.TU.AmTr_v1.0_scaffold00023.241 evm_27.TU.AmTr_v1.0_scaffold00023.247 evm_27.TU.AmTr_v1.0_scaffold00024.141 evm_27.TU.AmTr_v1.0_scaffold00024.145 evm_27.TU.AmTr_v1.0_scaffold00024.167 evm_27.TU.AmTr_v1.0_scaffold00024.169 evm_27.TU.AmTr_v1.0_scaffold00024.190 evm_27.TU.AmTr_v1.0_scaffold00024.251 evm_27.TU.AmTr_v1.0_scaffold00024.286 evm_27.TU.AmTr_v1.0_scaffold00024.304 evm_27.TU.AmTr_v1.0_scaffold00024.53 evm_27.TU.AmTr_v1.0_scaffold00025.112 evm_27.TU.AmTr_v1.0_scaffold00025.185 evm_27.TU.AmTr_v1.0_scaffold00025.306 evm_27.TU.AmTr_v1.0_scaffold00025.44 evm_27.TU.AmTr_v1.0_scaffold00026.108 evm_27.TU.AmTr_v1.0_scaffold00026.27 evm_27.TU.AmTr_v1.0_scaffold00026.62 evm_27.TU.AmTr_v1.0_scaffold00027.119 evm_27.TU.AmTr_v1.0_scaffold00027.35 evm_27.TU.AmTr_v1.0_scaffold00027.64 evm_27.TU.AmTr_v1.0_scaffold00028.27 evm_27.TU.AmTr_v1.0_scaffold00029.346
evm_27.TU.AmTr_v1.0_scaffold00029.425 evm_27.TU.AmTr_v1.0_scaffold00030.152 evm_27.TU.AmTr_v1.0_scaffold00030.214 evm_27.TU.AmTr_v1.0_scaffold00030.6 evm_27.TU.AmTr_v1.0_scaffold00032.13 evm_27.TU.AmTr_v1.0_scaffold00032.211 evm_27.TU.AmTr_v1.0_scaffold00032.241 evm_27.TU.AmTr_v1.0_scaffold00032.60 evm_27.TU.AmTr_v1.0_scaffold00032.79 evm_27.TU.AmTr_v1.0_scaffold00032.91 evm_27.TU.AmTr_v1.0_scaffold00033.124 evm_27.TU.AmTr_v1.0_scaffold00033.224 evm_27.TU.AmTr_v1.0_scaffold00034.22 evm_27.TU.AmTr_v1.0_scaffold00034.56 evm_27.TU.AmTr_v1.0_scaffold00034.57 evm_27.TU.AmTr_v1.0_scaffold00034.75 evm_27.TU.AmTr_v1.0_scaffold00036.160 evm_27.TU.AmTr_v1.0_scaffold00036.32 evm_27.TU.AmTr_v1.0_scaffold00036.52 evm_27.TU.AmTr_v1.0_scaffold00038.244 evm_27.TU.AmTr_v1.0_scaffold00038.67 evm_27.TU.AmTr_v1.0_scaffold00039.119 evm_27.TU.AmTr_v1.0_scaffold00040.132 evm_27.TU.AmTr_v1.0_scaffold00040.166 evm_27.TU.AmTr_v1.0_scaffold00040.192
evm_27.TU.AmTr_v1.0_scaffold00040.250 evm_27.TU.AmTr_v1.0_scaffold00040.6 evm_27.TU.AmTr_v1.0_scaffold00041.84 evm_27.TU.AmTr_v1.0_scaffold00044.202 evm_27.TU.AmTr_v1.0_scaffold00044.5 evm_27.TU.AmTr_v1.0_scaffold00045.207 evm_27.TU.AmTr_v1.0_scaffold00045.215 evm_27.TU.AmTr_v1.0_scaffold00045.246 evm_27.TU.AmTr_v1.0_scaffold00045.41 evm_27.TU.AmTr_v1.0_scaffold00045.54 evm_27.TU.AmTr_v1.0_scaffold00046.135 evm_27.TU.AmTr_v1.0_scaffold00046.140 evm_27.TU.AmTr_v1.0_scaffold00046.83 evm_27.TU.AmTr_v1.0_scaffold00047.140 evm_27.TU.AmTr_v1.0_scaffold00047.35 evm_27.TU.AmTr_v1.0_scaffold00048.137 evm_27.TU.AmTr_v1.0_scaffold00048.169 evm_27.TU.AmTr_v1.0_scaffold00048.40 evm_27.TU.AmTr_v1.0_scaffold00048.49 evm_27.TU.AmTr_v1.0_scaffold00048.66 evm_27.TU.AmTr_v1.0_scaffold00048.73 evm_27.TU.AmTr_v1.0_scaffold00049.128 evm_27.TU.AmTr_v1.0_scaffold00049.152 evm_27.TU.AmTr_v1.0_scaffold00051.92 evm_27.TU.AmTr_v1.0_scaffold00052.102
evm_27.TU.AmTr_v1.0_scaffold00052.66 evm_27.TU.AmTr_v1.0_scaffold00052.85 evm_27.TU.AmTr_v1.0_scaffold00053.172 evm_27.TU.AmTr_v1.0_scaffold00053.177 evm_27.TU.AmTr_v1.0_scaffold00053.72 evm_27.TU.AmTr_v1.0_scaffold00054.23 evm_27.TU.AmTr_v1.0_scaffold00054.67 evm_27.TU.AmTr_v1.0_scaffold00055.133 evm_27.TU.AmTr_v1.0_scaffold00055.168 evm_27.TU.AmTr_v1.0_scaffold00055.2 evm_27.TU.AmTr_v1.0_scaffold00055.78 evm_27.TU.AmTr_v1.0_scaffold00056.147 evm_27.TU.AmTr_v1.0_scaffold00056.153 evm_27.TU.AmTr_v1.0_scaffold00056.169 evm_27.TU.AmTr_v1.0_scaffold00056.88 evm_27.TU.AmTr_v1.0_scaffold00057.259 evm_27.TU.AmTr_v1.0_scaffold00057.33 evm_27.TU.AmTr_v1.0_scaffold00058.139 evm_27.TU.AmTr_v1.0_scaffold00058.201 evm_27.TU.AmTr_v1.0_scaffold00058.227 evm_27.TU.AmTr_v1.0_scaffold00058.62 evm_27.TU.AmTr_v1.0_scaffold00059.201 evm_27.TU.AmTr_v1.0_scaffold00060.24 evm_27.TU.AmTr_v1.0_scaffold00060.3 evm_27.TU.AmTr_v1.0_scaffold00060.73
evm_27.TU.AmTr_v1.0_scaffold00061.105 evm_27.TU.AmTr_v1.0_scaffold00063.8 evm_27.TU.AmTr_v1.0_scaffold00064.13 evm_27.TU.AmTr_v1.0_scaffold00064.49 evm_27.TU.AmTr_v1.0_scaffold00064.68 evm_27.TU.AmTr_v1.0_scaffold00065.137 evm_27.TU.AmTr_v1.0_scaffold00065.202 evm_27.TU.AmTr_v1.0_scaffold00065.7 evm_27.TU.AmTr_v1.0_scaffold00066.171 evm_27.TU.AmTr_v1.0_scaffold00066.186 evm_27.TU.AmTr_v1.0_scaffold00066.208 evm_27.TU.AmTr_v1.0_scaffold00067.113 evm_27.TU.AmTr_v1.0_scaffold00067.147 evm_27.TU.AmTr_v1.0_scaffold00067.214 evm_27.TU.AmTr_v1.0_scaffold00067.78 evm_27.TU.AmTr_v1.0_scaffold00068.104 evm_27.TU.AmTr_v1.0_scaffold00068.156 evm_27.TU.AmTr_v1.0_scaffold00069.104 evm_27.TU.AmTr_v1.0_scaffold00069.58 evm_27.TU.AmTr_v1.0_scaffold00069.61 evm_27.TU.AmTr_v1.0_scaffold00071.119 evm_27.TU.AmTr_v1.0_scaffold00071.142 evm_27.TU.AmTr_v1.0_scaffold00071.39 evm_27.TU.AmTr_v1.0_scaffold00071.63 evm_27.TU.AmTr_v1.0_scaffold00071.9
evm_27.TU.AmTr_v1.0_scaffold00072.132 evm_27.TU.AmTr_v1.0_scaffold00072.59 evm_27.TU.AmTr_v1.0_scaffold00073.18 evm_27.TU.AmTr_v1.0_scaffold00074.120 evm_27.TU.AmTr_v1.0_scaffold00075.21 evm_27.TU.AmTr_v1.0_scaffold00075.24 evm_27.TU.AmTr_v1.0_scaffold00075.36 evm_27.TU.AmTr_v1.0_scaffold00076.44 evm_27.TU.AmTr_v1.0_scaffold00076.70 evm_27.TU.AmTr_v1.0_scaffold00077.125 evm_27.TU.AmTr_v1.0_scaffold00077.139 evm_27.TU.AmTr_v1.0_scaffold00078.50 evm_27.TU.AmTr_v1.0_scaffold00079.127 evm_27.TU.AmTr_v1.0_scaffold00079.45 evm_27.TU.AmTr_v1.0_scaffold00081.13 evm_27.TU.AmTr_v1.0_scaffold00082.30 evm_27.TU.AmTr_v1.0_scaffold00083.15 evm_27.TU.AmTr_v1.0_scaffold00083.37 evm_27.TU.AmTr_v1.0_scaffold00083.39 evm_27.TU.AmTr_v1.0_scaffold00083.42 evm_27.TU.AmTr_v1.0_scaffold00085.77 evm_27.TU.AmTr_v1.0_scaffold00085.81 evm_27.TU.AmTr_v1.0_scaffold00086.104 evm_27.TU.AmTr_v1.0_scaffold00087.18 evm_27.TU.AmTr_v1.0_scaffold00088.10
evm_27.TU.AmTr_v1.0_scaffold00088.144 evm_27.TU.AmTr_v1.0_scaffold00088.34 evm_27.TU.AmTr_v1.0_scaffold00089.46 evm_27.TU.AmTr_v1.0_scaffold00089.68 evm_27.TU.AmTr_v1.0_scaffold00091.17 evm_27.TU.AmTr_v1.0_scaffold00091.4 evm_27.TU.AmTr_v1.0_scaffold00092.126 evm_27.TU.AmTr_v1.0_scaffold00092.138 evm_27.TU.AmTr_v1.0_scaffold00092.152 evm_27.TU.AmTr_v1.0_scaffold00093.25 evm_27.TU.AmTr_v1.0_scaffold00093.5 evm_27.TU.AmTr_v1.0_scaffold00094.10 evm_27.TU.AmTr_v1.0_scaffold00095.131 evm_27.TU.AmTr_v1.0_scaffold00095.69 evm_27.TU.AmTr_v1.0_scaffold00096.106 evm_27.TU.AmTr_v1.0_scaffold00096.111 evm_27.TU.AmTr_v1.0_scaffold00096.78 evm_27.TU.AmTr_v1.0_scaffold00097.26 evm_27.TU.AmTr_v1.0_scaffold00097.35 evm_27.TU.AmTr_v1.0_scaffold00098.34 evm_27.TU.AmTr_v1.0_scaffold00099.128 evm_27.TU.AmTr_v1.0_scaffold00099.59 evm_27.TU.AmTr_v1.0_scaffold00100.15 evm_27.TU.AmTr_v1.0_scaffold00100.40 evm_27.TU.AmTr_v1.0_scaffold00101.129
evm_27.TU.AmTr_v1.0_scaffold00103.101 evm_27.TU.AmTr_v1.0_scaffold00103.103 evm_27.TU.AmTr_v1.0_scaffold00103.30 evm_27.TU.AmTr_v1.0_scaffold00104.76 evm_27.TU.AmTr_v1.0_scaffold00105.17 evm_27.TU.AmTr_v1.0_scaffold00105.25 evm_27.TU.AmTr_v1.0_scaffold00106.2 evm_27.TU.AmTr_v1.0_scaffold00107.37 evm_27.TU.AmTr_v1.0_scaffold00108.28 evm_27.TU.AmTr_v1.0_scaffold00109.11 evm_27.TU.AmTr_v1.0_scaffold00109.128 evm_27.TU.AmTr_v1.0_scaffold00110.70 evm_27.TU.AmTr_v1.0_scaffold00111.127 evm_27.TU.AmTr_v1.0_scaffold00111.30 evm_27.TU.AmTr_v1.0_scaffold00112.23 evm_27.TU.AmTr_v1.0_scaffold00112.40 evm_27.TU.AmTr_v1.0_scaffold00113.19 evm_27.TU.AmTr_v1.0_scaffold00114.6 evm_27.TU.AmTr_v1.0_scaffold00115.2 evm_27.TU.AmTr_v1.0_scaffold00115.4 evm_27.TU.AmTr_v1.0_scaffold00116.16 evm_27.TU.AmTr_v1.0_scaffold00117.63 evm_27.TU.AmTr_v1.0_scaffold00119.57 evm_27.TU.AmTr_v1.0_scaffold00119.59 evm_27.TU.AmTr_v1.0_scaffold00120.15
evm_27.TU.AmTr_v1.0_scaffold00123.7 evm_27.TU.AmTr_v1.0_scaffold00124.29 evm_27.TU.AmTr_v1.0_scaffold00126.45 evm_27.TU.AmTr_v1.0_scaffold00128.9 evm_27.TU.AmTr_v1.0_scaffold00129.58 evm_27.TU.AmTr_v1.0_scaffold00131.19 evm_27.TU.AmTr_v1.0_scaffold00135.21 evm_27.TU.AmTr_v1.0_scaffold00135.4 evm_27.TU.AmTr_v1.0_scaffold00137.10 evm_27.TU.AmTr_v1.0_scaffold00137.39 evm_27.TU.AmTr_v1.0_scaffold00138.20 evm_27.TU.AmTr_v1.0_scaffold00138.48 evm_27.TU.AmTr_v1.0_scaffold00138.50 evm_27.TU.AmTr_v1.0_scaffold00141.17 evm_27.TU.AmTr_v1.0_scaffold00141.42 evm_27.TU.AmTr_v1.0_scaffold00142.43 evm_27.TU.AmTr_v1.0_scaffold00144.26 evm_27.TU.AmTr_v1.0_scaffold00144.4 evm_27.TU.AmTr_v1.0_scaffold00145.36 evm_27.TU.AmTr_v1.0_scaffold00145.42 evm_27.TU.AmTr_v1.0_scaffold00148.33 evm_27.TU.AmTr_v1.0_scaffold00149.21 evm_27.TU.AmTr_v1.0_scaffold00149.9 evm_27.TU.AmTr_v1.0_scaffold00154.16 evm_27.TU.AmTr_v1.0_scaffold00155.47
evm_27.TU.AmTr_v1.0_scaffold00163.20 evm_27.TU.AmTr_v1.0_scaffold00164.26 evm_27.TU.AmTr_v1.0_scaffold00165.26 evm_27.TU.AmTr_v1.0_scaffold00167.17 evm_27.TU.AmTr_v1.0_scaffold00169.2 evm_27.TU.AmTr_v1.0_scaffold00169.20 evm_27.TU.AmTr_v1.0_scaffold00169.4 evm_27.TU.AmTr_v1.0_scaffold00169.5 evm_27.TU.AmTr_v1.0_scaffold00170.16 evm_27.TU.AmTr_v1.0_scaffold00170.21 evm_27.TU.AmTr_v1.0_scaffold00175.8 evm_27.TU.AmTr_v1.0_scaffold00176.2 evm_27.TU.AmTr_v1.0_scaffold00177.1 evm_27.TU.AmTr_v1.0_scaffold00177.36 evm_27.TU.AmTr_v1.0_scaffold00178.11 evm_27.TU.AmTr_v1.0_scaffold00180.11 evm_27.TU.AmTr_v1.0_scaffold00180.30 evm_27.TU.AmTr_v1.0_scaffold00191.3 evm_27.TU.AmTr_v1.0_scaffold00194.2 evm_27.TU.AmTr_v1.0_scaffold00194.23 evm_27.TU.AmTr_v1.0_scaffold00199.11 evm_27.TU.AmTr_v1.0_scaffold00200.13 evm_27.TU.AmTr_v1.0_scaffold00203.10 evm_27.TU.AmTr_v1.0_scaffold00206.7 evm_27.TU.AmTr_v1.0_scaffold00206.8
evm_27.TU.AmTr_v1.0_scaffold00251.1 evm_27.TU.AmTr_v1.0_scaffold00287.2 evm_27.TU.AmTr_v1.0_scaffold00339.2 evm_27.TU.AmTr_v1.0_scaffold00342.2 evm_27.TU.AmTr_v1.0_scaffold00343.2 evm_27.TU.AmTr_v1.0_scaffold00343.4 evm_27.TU.AmTr_v1.0_scaffold00357.3 evm_27.TU.AmTr_v1.0_scaffold00453.1 evm_27.TU.AmTr_v1.0_scaffold00514.2 evm_27.TU.AmTr_v1.0_scaffold00639.1 evm_27.TU.AmTr_v1.0_scaffold00863.1 evm_27.TU.AmTr_v1.0_scaffold01168.1 evm_27.TU.AmTr_v1.0_scaffold01475.1 evm_27.TU.AmTr_v1.0_scaffold04975.1
